Glycolysis in Candidatus Cryosericum odellii

Class: Carbohydrate degradation. Proteins placed by automatic annotation (unreviewed entries).

Sub-pathway: D-glyceraldehyde 3-phosphate and glycerone phosphate from D-glucose
Step 2 of 4: glucose-6-phosphate isomerase (EC 5.3.1.9). Genes: pgi (SMC6_00270, A0A398D8V6)
  alpha-D-glucose 6-phosphate = beta-D-fructose 6-phosphate [RHEA:11816]
Step 3 of 4: diphosphate--fructose-6-phosphate 1-phosphotransferase (EC 2.7.1.90). Genes: pfp (SMC6_02815, A0A398D7J2)
  beta-D-fructose 6-phosphate + diphosphate = beta-D-fructose 1,6-bisphosphate + phosphate + H(+) [RHEA:13613]
Step 3 of 4: 6-phosphofructokinase (EC 2.7.1.11). Genes: pfkA (SMC6_02820, A0A398DCR5)
  beta-D-fructose 6-phosphate + ATP = beta-D-fructose 1,6-bisphosphate + ADP + H(+) [RHEA:16109]

Sub-pathway: D-glyceraldehyde 3-phosphate from glycerone phosphate
Step 1 of 1: triose-phosphate isomerase (EC 5.3.1.1). Genes: tpiA (SMC6_03635, A0A398D818)
  D-glyceraldehyde 3-phosphate = dihydroxyacetone phosphate [RHEA:18585]

Sub-pathway: pyruvate from D-glyceraldehyde 3-phosphate
Step 2 of 5: phosphoglycerate kinase (EC 2.7.2.3). Genes: pgk (SMC6_03755, A0A398D178)
  (2R)-3-phosphoglycerate + ATP = (2R)-3-phospho-glyceroyl phosphate + ADP [RHEA:14801]
Step 3 of 5: phosphoglycerate mutase (2,3-diphosphoglycerate-dependent) (EC 5.4.2.11); phosphoglycerate mutase (2,3-diphosphoglycerate-independent) (EC 5.4.2.12). Genes: gpmA (SMC6_06385, A0A398CXN8)
  (2R)-2-phosphoglycerate = (2R)-3-phosphoglycerate [RHEA:15901]
Step 4 of 5: phosphopyruvate hydratase (EC 4.2.1.11). Genes: eno (SMC6_07005, A0A398D739)
  (2R)-2-phosphoglycerate = phosphoenolpyruvate + H2O [RHEA:10164]
Step 5 of 5: pyruvate kinase (EC 2.7.1.40). Genes: SMC6_02065 (A0A398D8R1)
  pyruvate + ATP = phosphoenolpyruvate + ADP + H(+) [RHEA:18157]

Not placed at a step:
Other members. Genes: SMC6_00060 (A0A398D9E9), SMC6_02060 (A0A398DC42), SMC6_00400 (A0A398DNU0)
